XMP biosynthesis via de novo pathway in Jeotgalibacillus soli

Class: Purine metabolism. Proteins placed by automatic annotation (unreviewed entries).

Sub-pathway: XMP from IMP
Step 1 of 1: IMP dehydrogenase (EC 1.1.1.205). Genes: guaB (KP78_00020, A0A0C2W7S6)
  IMP + NAD(+) + H2O = XMP + NADH + H(+) [RHEA:11708]
